7,8-dihydroneopterin triphosphate biosynthesis in Odoribacter splanchnicus DSM 20712

Class: Cofactor biosynthesis. Proteins placed by automatic annotation (unreviewed entries).

Sub-pathway: 7,8-dihydroneopterin triphosphate from GTP
Step 1 of 1: GTP cyclohydrolase I (EC 3.5.4.16). Genes: folE (Odosp_3509, F9ZBT1)
  GTP + H2O = 7,8-dihydroneopterin 3'-triphosphate + formate + H(+) [RHEA:17473]
